Organism: Paraprevotella xylaniphila YIT 11841. Proteins placed by automatic annotation (unreviewed entries).

Other members. Genes: HMPREF9442_00264 (F3QQ27)

Pathway: GMP biosynthesis (purine metabolism) in Paraprevotella xylaniphila YIT 11841.
